A KEGG organism pathway
Organism: Staphylococcus hyicus (Prokaryotes > Bacteria > Bacilli > Staphylococcus)
The steps and any description are KEGG's general ones. This genome's genes are matched to them by orthology.
Only part of this genome's gene assignments is listed here.

[Reaction sequence 1]
1) D-Ribulose 5-phosphate + Formaldehyde <=> D-arabino-Hex-3-ulose 6-phosphate (R05338, EC 4.1.2.43). Catalysed by 3-hexulose-6-phosphate synthase: hxlA (SHYC_10795).
2) D-arabino-Hex-3-ulose 6-phosphate <=> D-Fructose 6-phosphate (R05339, EC 5.3.1.27). Catalysed by 6-phospho-3-hexuloisomerase: hxlB (SHYC_10790).
3) D-Fructose 6-phosphate => D-Fructose 1,6-bisphosphate. ATP + D-Fructose 6-phosphate <=> ADP + D-Fructose 1,6-bisphosphate (R00756, EC 2.7.1.11). Catalysed by 6-phosphofructokinase 1: pfkA (SHYC_06140).
4) D-Fructose 1,6-bisphosphate <=> D-Glyceraldehyde 3-phosphate. D-Fructose 1,6-bisphosphate <=> Glycerone phosphate + D-Glyceraldehyde 3-phosphate (R01068, EC 4.1.2.13). Catalysed by fructose-bisphosphate aldolase, class I: fda (SHYC_01360); fructose-bisphosphate aldolase, class II: fba (SHYC_03655).

[Further reactions]
  Glycine => L-Serine. 5,10-Methylenetetrahydrofolate + Glycine + H2O <=> Tetrahydrofolate + L-Serine (R00945, EC 2.1.2.1). Catalysed by glycine hydroxymethyltransferase: glyA (SHYC_03715).
  2-Phospho-D-glycerate <=> Phosphoenolpyruvate. 2-Phospho-D-glycerate <=> Phosphoenolpyruvate + H2O (R00658, EC 4.2.1.11). Catalysed by enolase 1/2/3: eno (SHYC_09805).
  Oxaloacetate => (S)-Malate. (S)-Malate + NAD+ <=> Oxaloacetate + NADH + H+ (R00342, EC 1.1.1.37). Catalysed by malate dehydrogenase: SHYC_10245.
  Acetate <=> Acetyl phosphate. ATP + Acetate <=> ADP + Acetyl phosphate (R00315, EC 2.7.2.1). Catalysed by acetate kinase: ackA (SHYC_06080).
  Acetyl phosphate <=> Acetyl-CoA. Acetyl-CoA + Orthophosphate <=> CoA + Acetyl phosphate (R00230, EC 2.3.1.8). Catalysed by phosphate acetyltransferase: pta (SHYC_10705).
  Acetate <=> Acetyl-CoA. ATP + Acetate + CoA <=> AMP + Diphosphate + Acetyl-CoA (R00235, EC 6.2.1.1). Catalysed by acetyl-CoA synthetase: acs (SHYC_00940), acsA (SHYC_05970).
  (2R)-3-Sulfolactate => 3-Sulfopyruvate. (2R)-3-Sulfolactate + NAD+ <=> 3-Sulfopyruvate + NADH + H+ (R07136, EC 1.1.1.37). Catalysed by malate dehydrogenase: SHYC_10245.
  D-Fructose 1,6-bisphosphate => D-Fructose 6-phosphate. D-Fructose 1,6-bisphosphate + H2O <=> D-Fructose 6-phosphate + Orthophosphate (R00762, EC 3.1.3.11). Catalysed by fructose-1,6-bisphosphatase III: fbp (SHYC_02300).
  3-Phospho-D-glycerate => 3-Phosphonooxypyruvate. 3-Phospho-D-glycerate + NAD+ <=> 3-Phosphonooxypyruvate + NADH + H+ (R01513, EC 1.1.1.95). Catalysed by D-3-phosphoglycerate dehydrogenase / 2-oxoglutarate reductase: serA (SHYC_06005).
  L-Serine => 5,10-Methylenetetrahydromethanopterin. L-Serine + 5,6,7,8-Tetrahydromethanopterin <=> 5,10-Methylenetetrahydromethanopterin + Glycine + H2O (R09099, EC 2.1.2.1). Catalysed by glycine hydroxymethyltransferase: glyA.
  2-Phospho-D-glycerate <=> 3-Phospho-D-glycerate (R01518, EC 5.4.2.12). Catalysed by 2,3-bisphosphoglycerate-independent phosphoglycerate mutase: gpmI (SHYC_09810).
  Formate => CO2. Formate + NAD+ <=> H+ + CO2 + NADH (R00519, EC 1.17.1.9). Catalysed by formate dehydrogenase major subunit: SHYC_02885.

The pathway described above: Methane metabolism - Staphylococcus hyicus
KEGG pathway shu00680
Class: Metabolism > Energy metabolism

[Modules complete in this genome]
  Formaldehyde assimilation, ribulose monophosphate pathway (M00345)
